Protein biosynthesis > translation elongation > eEF2 mRNA-translocation factor activity > mRNA-translocation factor (eEF2)
Vanilla planifolia, MapMan bin assignment (PLAZA 5.0)

Identifier: 17.5.2.1
Parent bin: Protein biosynthesis > translation elongation > eEF2 mRNA-translocation factor activity

Genes assigned to this bin (1):
- HPP92_008715
